Organism: Micromonospora craniellae. Proteins placed by automatic annotation (unreviewed entries).

Sub-pathway: ppGpp from GTP
Step 1 of 2: GTP diphosphokinase (EC 2.7.6.5). Genes: D0Q02_22190 (A0A372FUI3), D0Q02_18305 (A0A372FWI4)
  GTP + ATP = guanosine 3'-diphosphate 5'-triphosphate + AMP [RHEA:22088]

Pathway: ppGpp biosynthesis (purine metabolism) in Micromonospora craniellae.
